# Motor proteins - Labeo rohita (rohu)
KEGG pathway lroh04814
Organism: Labeo rohita (rohu) (Eukaryotes > Animals > Fishes > Cypriniformes)
The steps and any description are KEGG's general ones. This genome's genes are matched to them by orthology.
Class: Cellular Processes > Cell motility

## Genes
- dync1h1 (127180217): cytoplasmic dynein 1 heavy chain 1 isoform X1 [K10413]
- dync2h1 (127177726): LOW QUALITY PROTEIN: cytoplasmic dynein 2 heavy chain 1 [K10414]
- dync1i2a (127170815): dynein, cytoplasmic 1, intermediate chain 2a [K10415]
- dync1i1 (127178276): cytoplasmic dynein 1 intermediate chain 1 isoform X1 [K10415]
- dync1i2b (127166644): dynein, cytoplasmic 1, intermediate chain 2a isoform X1 [K10415]
- dync1i1a (127181434): cytoplasmic dynein 1 intermediate chain 1 isoform X1 [K10415]
- dync1li2 (127168262): cytoplasmic dynein 1 light intermediate chain 2 isoform X1 [K10416]
- dync1li1 (127181764): LOW QUALITY PROTEIN: cytoplasmic dynein 1 light intermediate chain 1 [K10416]
- dync2li1 (127175135): cytoplasmic dynein 2 light intermediate chain 1 [K10417]
- 127164260: uncharacterized protein LOC127164260 [K10418]
- dynll2a (127176721): dynein, light chain, LC8-type 2a [K10418]
- dynll2b (127152370): dynein, light chain, LC8-type 2b [K10418]
- dynll1 (127169114): LOW QUALITY PROTEIN: dynein light chain 1, cytoplasmic [K10418]
- dynlrb2 (127156995): dynein light chain roadblock-type 2 [K10419]
- dynlt1b (127164136): dynein light chain Tctex-type 1 [K10420]
- dynlt3 (127172999): dynein light chain Tctex-type 3 [K10420]
- 127180140: dynein light chain Tctex-type 1 [K10420]
- 127178088: dynein light chain Tctex-type 5 isoform X1 [K25420]
- dynlt5 (127183145): dynein light chain Tctex-type 5 [K25421]
- dnah12 (127155010): LOW QUALITY PROTEIN: dynein axonemal heavy chain 12 [K10408]
- dnah7 (127170803): dynein axonemal heavy chain 7 [K10408]
- dnah3 (127155572): dynein axonemal heavy chain 3 [K10408]
- dnah6 (127171645): dynein axonemal heavy chain 6 [K10408]
- dnah5l (127156113): dynein axonemal heavy chain 5 [K10408]
- dnah10 (127165924): dynein axonemal heavy chain 10 [K10408]
- dnah1 (127172736): dynein axonemal heavy chain 1 [K10408]
- si:dkey-233k19.3 (127178502): dynein axonemal heavy chain 11 [K10408]
- dnah9l (127166800): LOW QUALITY PROTEIN: dynein beta chain, ciliary [K10408]
- dnah5 (127179104): dynein axonemal heavy chain 5 [K10408]
- dnah2 (127168493): dynein axonemal heavy chain 2 [K10408]
- dnah9 (127174295): dynein heavy chain 9, axonemal isoform X1 [K10408]
- 127153058: dynein axonemal intermediate chain 1 [K10409]
- 127153059: dynein axonemal intermediate chain 1-like [K10409]
- dnai2b (127173781): dynein axonemal intermediate chain 2 [K11143]
- dnai2a (127174568): dynein, axonemal, intermediate chain 2a [K11143]
- dnai3 (127154886): dynein axonemal intermediate chain 3 [K24722]
- dnai4 (127166442): LOW QUALITY PROTEIN: dynein axonemal intermediate chain 4 [K24723]
- dnali1 (127177918): axonemal dynein light intermediate polypeptide 1 isoform X1 [K10410]
- dnal1 (127179919): dynein axonemal light chain 1 [K10411]
- dnal4a (127162995): dynein, axonemal, light chain 4a [K10412]
- dnal4b (127153230): dynein, axonemal, light chain 4b [K10412]
- dctn1a (127167952): dynactin subunit 1a isoform X1 [K04648]
- dctn1b (127174759): LOW QUALITY PROTEIN: dynactin subunit 1 [K04648]
- dctn2 (127166973): dynactin subunit 2 [K10424]
- dctn3 (127177931): dynactin subunit 3 [K10425]
- dctn4 (127176336): dynactin subunit 4 isoform X1 [K10426]
- dctn5 (127162931): dynactin subunit 5 [K10427]
- dctn6 (127159457): dynactin subunit 6 [K10428]
- actr1b (127172026): actin related protein 1B [K16575]
- actr10 (127183475): actin-related protein 10 [K16576]
- capza1a (127167117): F-actin-capping protein subunit alpha-1a [K10364]
- capza1b (127169571): F-actin-capping protein subunit alpha-1b [K10364]
- capzb (127153764): F-actin-capping protein subunit beta isoform X1 [K10365]
- bicdl1 (127170118): BICD family-like cargo adapter 1 isoform X1 [K16756]
- bicdl2 (127164987): BICD family-like cargo adapter 2 isoform X1 [K16756]
- si:ch211-235m3.5 (127177454): BICD family-like cargo adapter 1 isoform X1 [K16756]
- hook3 (127165312): protein Hook homolog 3 isoform X1 [K16536]
- tuba5 (127169771): tubulin alpha 5 [K07374]
- tuba8l3 (127170645): tubulin, alpha 8 like 3 [K07374]
- tuba1c (127154810): tubulin alpha-1C chain [K07374]
- tuba1a (127155124): tubulin alpha-1A chain isoform X1 [K07374]
- si:ch211-114n24.6 (127166595): tubulin alpha-1A chain [K07374]
- tuba7l (127172328): tubulin, alpha 7 like [K07374]
- tuba8l4 (127166743): tubulin, alpha 8 like 4 [K07374]
- 127161297: tubulin alpha-1B chain [K07374]
- 127161298: tubulin alpha-1A chain [K07374]
- tuba8l2 (127168693): tubulin, alpha 8 like 2 [K07374]
- tuba4l (127175612): tubulin, alpha 4 like isoform X1 [K07374]
- tubb2 (127153623): tubulin beta-2A chain [K07375]
- tubb4bb (127176015): tubulin beta-4b chain [K07375]
- tubb4ba (127165403): beta-tubulin family protein [K07375]
- tubb5 (127177833): tubulin beta-5 chain isoform X1 [K07375]
- tubb6 (127156124): tubulin, beta 6 class V [K07375]
- tubb1 (127166617): tubulin beta-1 chain [K07375]
- zgc:65894 (127157259): tubulin beta-4B chain [K07375]
- tubb4bl (127159381): tubulin beta-4B chain [K07375]
- tubb2b (127169345): tubulin beta-2b chain [K07375]
- tubg1 (127163252): tubulin gamma-1 chain [K10389]
- tubd1 (127176903): tubulin delta chain isoform X1 [K10390]
- tube1 (127183105): tubulin epsilon chain [K10391]
- kif5c (127171402): kinesin heavy chain [K10396; EC 5.6.1.3]
- kif5aa (127171475): kinesin family member 5Aa isoform X1 [K10396; EC 5.6.1.3]
- kif5ab (127166968): kinesin heavy chain [K10396; EC 5.6.1.3]
- kif5ba (127159010): kinesin-1 heavy chain [K10396; EC 5.6.1.3]
- kif5bb (127174081): kinesin-1 heavy chain [K10396; EC 5.6.1.3]
- klc4 (127153364): kinesin light chain 4 isoform X1 [K10407]
- klc3 (127177317): kinesin light chain 3 [K10407]
- klc2 (127168394): kinesin light chain 2 isoform X1 [K10407]
- klc1a (127174690): kinesin light chain 1 isoform X1 [K10407]
- klc1b (127175479): kinesin light chain 1b isoform X1 [K10407]
- kif3a (127176236): kinesin-like protein KIF3A [K10394]
- kif3b (127154882): kinesin-like protein KIF3B [K20196]
- kifap3a (127183078): kinesin-associated protein 3a [K25388]
- kifap3b (127180998): kinesin-associated protein 3b [K25388]
- kif3cb (127180147): kinesin family member 3Cb [K20197]
- 127183340: kinesin-like protein KIF3C [K20197]
- kif17 (127172780): kinesin-like protein KIF17 isoform X1 [K20198]
- kif1b (127154506): LOW QUALITY PROTEIN: kinesin-like protein KIF1B [K10392]
- kif1ca (127165563): kinesin-like protein KIF1C [K10392]
- kif1aa (127166406): kinesin-like protein KIF1A isoform X1 [K10392]
- kif1ab (127179375): kinesin-like protein KIF1A isoform X1 [K10392]
- si:ch73-375g18.1 (127162254): kinesin-like protein KIF1C [K10392]
- kif13a (127178290): kinesin-like protein KIF13A isoform X1 [K17914]
- kif13ba (127179435): kinesin-like protein KIF13B isoform X1 [K17914]
- kif13bb (127183213): LOW QUALITY PROTEIN: kinesin-like protein KIF13B [K17914]
- kif14 (127153912): kinesin-like protein KIF14 [K17915]
- kif16ba (127152552): kinesin-like protein KIF16B [K17916]
- kif16bb (127175493): uncharacterized protein kif16bb [K17916]
- kif4 (127152588): kinesin family member 4 [K10395]
- kif7 (127168638): kinesin-like protein kif7 isoform X1 [K18806]
- 127163946: LOW QUALITY PROTEIN: kinesin-like protein KIF21A [K24185]
- kif21a (127156546): kinesin-like protein KIF21A isoform X1 [K24185]
- kif21b (127173059): LOW QUALITY PROTEIN: kinesin-like protein KIF21B [K24185]
- kif11 (127179775): kinesin-like protein KIF11 [K10398]
- kif20bb (127174225): kinesin-like protein KIF20B isoform X1 [K10402]
- kif20ba (127180246): kinesin-like protein KIF20B [K10402]
- kif20a (127152101): kinesin-like protein KIF20A [K10402]
- zgc:56231 (127169028): kinesin-like protein KIF20A [K10402]
- kif23 (127180600): kinesin-like protein KIF23 isoform X1 [K17387]
- cenpe (127170586): centromere-associated protein E isoform X1 [K11498]
- kif18a (127168623): kinesin-like protein KIF18A [K10401]
- si:dkey-26i13.8 (127175747): kinesin-like protein KIF19 [K26157]
- kif19 (127173932): kinesin-like protein KIF19 [K26157]
- kif6 (127179623): kinesin-like protein KIF6 isoform X1 [K10397]
- kif9 (127168200): kinesin-like protein KIF9 isoform X1 [K10397]
- kif22 (127174569): LOW QUALITY PROTEIN: kinesin-like protein KIF22 [K10403]
- kif26ba (127179475): kinesin-like protein KIF26B [K10404]
- kif26ab (127179568): kinesin-like protein KIF26A isoform X1 [K10404]
- kif26aa (127183380): LOW QUALITY PROTEIN: kinesin-like protein KIF26A [K10404]
- kif26bb (127183500): kinesin-like protein KIF26B [K10404]
- kif15 (127156548): kinesin-like protein KIF15-A [K10400]
- kif2a (127169789): kinesin-like protein KIF2A isoform X1 [K10393]
- 127172338: kinesin-like protein KIF2A isoform X1 [K10393]
- kif2c (127173870): kinesin-like protein KIF2C isoform X1 [K10393]
- kifc1 (127181650): kinesin-like protein KIFC1 isoform X1 [K10405; EC 5.6.1.4]
- si:ch211-257p13.3 (127178860): kinesin-like protein KIFC3 [K10406]
- kifc3 (127180649): kinesin-like protein KIFC3 isoform X1 [K10406]
- kif25 (127183447): kinesin-like protein KIF25 [K18627]
- myo1f (127169807): unconventional myosin-If [K10356]
- myo1ca (127164969): unconventional myosin-Ic isoform X1 [K10356]
- myo1b (127170930): unconventional myosin-Ib isoform X1 [K10356]
- myo1cb (127177097): myosin Ic, paralog b isoform X1 [K10356]
- myo1hb (127165594): unconventional myosin-Ih isoform X1 [K10356]
- myo1ha (127165643): LOW QUALITY PROTEIN: unconventional myosin-Ih [K10356]
- myo1eb (127178957): myosin IEb [K10356]
- myo1ea (127168249): unconventional myosin-Ie isoform X1 [K10356]
- myo1d (127174449): unconventional myosin-Id [K10356]
- myo1g (127181628): unconventional myosin-Ig isoform X1 [K10356]
- myo3a (127155776): myosin-IIIa [K08834; EC 2.7.11.1]
- si:dkey-110c1.10 (127154222): unconventional myosin-Vb [K10357]
- myo5c (127156337): unconventional myosin-Vc [K10357]
- myo5ab (127156413): unconventional myosin-Va isoform X1 [K10357]
- myo5aa (127180659): unconventional myosin-Va isoform X1 [K10357]
- myo5b (127152601): unconventional myosin-Vb [K10357]
- myo6b (127179756): myosin VIb isoform X1 [K10358]
- myo6a (127161759): myosin VIa isoform X1 [K10358]
- myo7aa (127180739): LOW QUALITY PROTEIN: myosin VIIAa [K10359]
- myo7ab (127152540): unconventional myosin-VIIa isoform X1 [K10359]
- myo7ba (127166753): LOW QUALITY PROTEIN: unconventional myosin-VIIa [K21868]
- myo7bb (127179370): unconventional myosin-VIIa [K21868]
- myo9bl (127153253): unconventional myosin-IXb isoform X1 [K10360]
- myo9b (127179604): unconventional myosin-IXb isoform X1 [K10360]
- myo9aa (127167854): unconventional myosin-IXAa isoform X1 [K10360]
- myo10l3 (127170934): unconventional myosin-X [K12559]
- myo10l1 (127166801): unconventional myosin-X [K12559]
- myo10 (127152418): unconventional myosin-X [K12559]
- myo15b (127174572): unconventional myosin-XV [K10361]
- myo15ab (127162593): LOW QUALITY PROTEIN: unconventional myosin-XV [K10361]
- myo15aa (127163090): unconventional myosin-XV isoform X1 [K10361]
- myo16 (127170608): unconventional myosin-XVI isoform X1 [K17481]
- myo18ab (127177245): unconventional myosin-XVIIIa isoform X1 [K10362]
- myo18aa (127171837): unconventional myosin-XVIIIa isoform X1 [K10362]
- 127172200: unconventional myosin-XVIIIb isoform X1 [K10362]
- 127165214: unconventional myosin-XIX isoform X1 [K25838]
- myh7bb (127154674): myosin-7 isoform X1 [K24220]
- myh7ba (127172974): myosin, heavy chain 7B, cardiac muscle, beta a isoform X1 [K24220]
- myhz1.1l (127157373): LOW QUALITY PROTEIN: myosin heavy chain, fast skeletal muscle [K24220]
- 127157379: myosin heavy chain, fast skeletal muscle [K24220]
- myhb (127167193): LOW QUALITY PROTEIN: myosin heavy chain, fast skeletal muscle [K24220]
- 127162693: myosin heavy chain, fast skeletal muscle [K24220]
- myh6 (127182617): myosin-6 [K17751]
- myh7 (127176926): myosin-7 [K17751]
- 127176936: myosin-7-like [K17751]
- 127155831: LOW QUALITY PROTEIN: myosin-7-like [K17751]
- myh9a (127166705): myosin-9a [K10352]
- myh11a (127166922): myosin-11a isoform X1 [K10352]
- myh10 (127166957): myosin-10 isoform X1 [K10352]
- 127163351: myosin-9 isoform X1 [K10352]
- myl1 (127170388): myosin light chain 1, skeletal muscle isoform [K05738]
- cmlc1 (127164734): cardiac myosin light chain-1 [K12750]
- myl4 (127155734): myosin light chain 4 [K12750]
- 127165583: myosin light chain 4-like [K12750]
- zgc:163073 (127173845): myosin light chain 3, skeletal muscle isoform [K12750]
- zgc:153867 (127154698): myosin light polypeptide 6 isoform X1 [K12751]
- myl6 (127166614): myosin light polypeptide 6 isoform X1 [K12751]
- myl2b (127170142): myosin, light chain 2b, regulatory, cardiac, slow [K10351]
- myl2a (127165543): myosin regulatory light chain 2a [K10351]
- myl7 (127169668): myosin regulatory light chain 2, atrial isoform [K12754]
- myl9a (127154432): myosin regulatory light polypeptide 9 isoform X1 [K12755]
- myl9b (127166623): myosin regulatory light polypeptide 9b [K12755]
- myl10 (127172130): myosin regulatory light chain 10 [K12756]
- myl12.1 (127168615): myosin, light chain 12, genome duplicate 1 [K12757]
- myl12.2 (127183079): myosin, light chain 12, genome duplicate 2 [K12757]
- mylpfb (127173696): myosin regulatory light chain 2, skeletal muscle [K12758]
- mylpfa (127163283): myosin regulatory light chain 11 [K12758]
- acta2 (127174376): actin, aortic smooth muscle [K12313]
- acta1a (127156547): actin alpha 1, skeletal muscle a [K12314]
- acte1 (127156769): beta-actin-like protein 2 [K12314]
- actc1b (127179282): actin, alpha cardiac muscle 1b [K12314]
- acta1b (127175064): actin alpha 1, skeletal muscle b [K12314]
- actc1a (127182772): actin, alpha cardiac muscle 1a [K12314]
- actc2 (127182805): actin, alpha, cardiac muscle 2 [K12314]
- actb1 (127157202): actin, cytoplasmic 1 [K05692]
- actb2 (127158359): actin, cytoplasmic 2 [K05692]
- tnnc1a (127154581): troponin C type 1a (slow) [K05865]
- tnnc1b (127154690): troponin C type 1b (slow) [K05865]
- tnni1d (127163695): troponin I, skeletal, slow d [K10371]
- tnni4a (127163851): troponin I4a [K10371]
- tnni1a (127154348): troponin I, slow skeletal muscle [K10371]
- tnni4b.3 (127156228): troponin I4b, tandem duplicate 3 [K10371]
- 127156527: troponin I, slow skeletal muscle-like [K10371]
- 127156529: troponin I, slow skeletal muscle-like [K10371]
- 127156530: troponin I, slow skeletal muscle-like [K10371]
- tnni1b (127167026): troponin I type 1b (skeletal, slow) [K10371]
- tnni1c (127180916): troponin I, skeletal, slow c [K10371]
- tnnt1 (127156755): troponin T, slow skeletal muscle isoform X1 [K10372]
- tnnc2.1 (127154513): troponin C, skeletal muscle isoform X1 [K12042]
- tnnc2.2 (127154514): troponin C, skeletal muscle [K12042]
- tnni2a.1 (127156991): troponin I type 2a (skeletal, fast), tandem duplicate 1 isoform X1 [K12043]
- tnni2a.2 (127156992): troponin I type 2a (skeletal, fast), tandem duplicate 2 [K12043]
- 127156993: troponin I, fast skeletal muscle-like [K12043]
- 127156994: troponin I, fast skeletal muscle-like [K12043]
- tnni2b.2 (127168830): troponin I type 2b (skeletal, fast), tandem duplicate 2 [K12043]
- tnni2b.1 (127168831): troponin I type 2b (skeletal, fast), tandem duplicate 1 [K12043]
- tnnt3a (127156987): troponin T type 3a (skeletal, fast) isoform X1 [K12046]
- tnnt3b (127168030): troponin T type 3b (skeletal, fast) isoform X1 [K12046]
- tnnt2e (127163678): troponin T2e, cardiac isoform X1 [K12045]
- tnnt2c (127163712): troponin T2c, cardiac [K12045]
- tnnt2a (127154949): troponin T type 2a (cardiac) [K12045]
- tnnt2d (127156435): troponin T2d, cardiac [K12045]
- tnnt2b (127167275): troponin T, cardiac muscle isoforms [K12045]
- tpm1 (127156538): tropomyosin alpha-1 chain isoform X1 [K10373]
- tpma (127168633): tropomyosin alpha-1 chain [K10373]
- tpm2 (127172187): tropomyosin beta chain isoform X1 [K10374]
- tpm3 (127181586): tropomyosin alpha-3 chain isoform X1 [K09290]
- tpm4a (127153511): tropomyosin 4a isoform X1 [K10375]
- tpm4b (127182146): tropomyosin 4b isoform X1 [K10375]
